Dimethylallyl diphosphate biosynthesis in Mycena sanguinolenta

Class: Isoprenoid biosynthesis. Proteins placed by automatic annotation (unreviewed entries).

Sub-pathway: dimethylallyl diphosphate from isopentenyl diphosphate
Step 1 of 1: isopentenyl-diphosphate Delta-isomerase (EC 5.3.3.2). Genes: MSAN_02162600 (A0A8H6XDR8)
  isopentenyl diphosphate = dimethylallyl diphosphate [RHEA:23284]
